Pathway: Biosynthesis of unsaturated fatty acids - Luteipulveratus mongoliensis
KEGG pathway lmoi01040
Organism: Luteipulveratus mongoliensis (Prokaryotes > Bacteria > Actinomycetota > Luteipulveratus)
The steps and any description are KEGG's general ones. This genome's genes are matched to them by orthology.
Class: Metabolism > Lipid metabolism

Reactions:
(6Z,9Z,12Z,15Z,18Z,21Z)-Tetracosahexaenoyl-CoA => (2E,6Z,9Z,12Z,15Z,18Z,21Z)-Tetracosaheptaenoyl-CoA. (6Z,9Z,12Z,15Z,18Z,21Z)-Tetracosahexaenoyl-CoA + Oxygen <=> (2E,6Z,9Z,12Z,15Z,18Z,21Z)-Tetracosaheptaenoyl-CoA + Hydrogen peroxide (R07934, EC 1.3.3.6). Catalysed by acyl-CoA oxidase: VV02_21660.
(6Z,9Z,12Z,15Z,18Z)-Tetracosapentaenoyl-CoA => (2E,6Z,9Z,12Z,15Z,18Z)-Tetracosahexaenoyl-CoA. (6Z,9Z,12Z,15Z,18Z)-Tetracosapentaenoyl-CoA + Oxygen <=> (2E,6Z,9Z,12Z,15Z,18Z)-Tetracosahexaenoyl-CoA + Hydrogen peroxide (R07950, EC 1.3.3.6). Catalysed by acyl-CoA oxidase: VV02_21660.
Palmitoyl-CoA => Hexadecanoic acid. Palmitoyl-CoA + H2O <=> CoA + Hexadecanoic acid (R01274, EC 3.1.2.2, 3.1.2.20, 3.1.2.-). Catalysed by acyl-CoA thioesterase I: VV02_06690, VV02_19775; acyl-CoA thioesterase II: VV02_18650.
Octadecanoyl-[acyl-carrier protein] => Oleoyl-[acyl-carrier protein]. Octadecanoyl-[acyl-carrier protein] + 2 Reduced ferredoxin + Oxygen + 2 H+ <=> Oleoyl-[acyl-carrier protein] + 2 Oxidized ferredoxin + 2 H2O (R03370, EC 1.14.19.2). Catalysed by acyl-[acyl-carrier protein] desaturase: VV02_01125.
